# Mycolic acid biosynthesis - Nonomuraea phyllanthi
KEGG pathway now00074
Organism: Nonomuraea phyllanthi (Prokaryotes > Bacteria > Actinomycetota > Nonomuraea)
Projected from a reference pathway through KEGG orthologs, so not all of it need apply to this organism.
Class: Metabolism > Lipid metabolism

Reactions
- Acetyl-CoA => Malonyl-CoA. ATP + Acetyl-CoA + HCO3- <=> ADP + Orthophosphate + Malonyl-CoA (R00742, EC 6.4.1.2). Catalysed by acetyl-CoA/propionyl-CoA/long-chain acyl-CoA carboxylase, biotin carboxylase, biotin carboxyl carrier protein: GBF35_06045; acetyl-CoA/propionyl-CoA carboxylase carboxyl transferase subunit: GBF35_13360, GBF35_38100, GBF35_40150.
- Malonyl-CoA + Acyl-carrier protein => Malonyl-[acyl-carrier protein]. Malonyl-CoA + Acyl-carrier protein <=> CoA + Malonyl-[acyl-carrier protein] (R01626, EC 2.3.1.39). Catalysed by [acyl-carrier-protein] S-malonyltransferase: GBF35_05540, GBF35_38080, GBF35_40030.
- Long-chain trans-2-enoyl-[acyl-carrier protein] => Long-chain acyl-[acyl-carrier protein]. Long-chain acyl-[acyl-carrier protein] + NAD+ <=> Long-chain trans-2-enoyl-[acyl-carrier protein] + NADH + H+ (R13261, EC 1.3.1.118). Catalysed by meromycolic acid enoyl-[acyl-carrier protein] reductase: fabI (GBF35_32365).
- Very-long-chain trans-2-enoyl-[acyl-carrier protein] => Very-long-chain acyl-[acyl-carrier protein]. Very-long-chain acyl-[acyl-carrier protein] + NAD+ <=> Very-long-chain trans-2-enoyl-[acyl-carrier protein] + NADH + H+ (R13265, EC 1.3.1.118). Catalysed by meromycolic acid enoyl-[acyl-carrier protein] reductase: fabI.
- Ultra-long-chain mono-unsaturated trans-2-enoyl-[acyl-carrier protein] => Ultra-long-chain mono-unsaturated acyl-[acyl-carrier protein]. Ultra-long-chain mono-unsaturated acyl-[acyl-carrier protein] + NAD+ <=> Ultra-long-chain mono-unsaturated trans-2-enoyl-[acyl-carrier protein] + NADH + H+ (R13269, EC 1.3.1.118). Catalysed by meromycolic acid enoyl-[acyl-carrier protein] reductase: fabI.
- Ultra-long-chain di-unsaturated trans-2-enoyl-[acyl-carrier protein] => Ultra-long-chain di-unsaturated acyl-[acyl-carrier protein]. Ultra-long-chain di-unsaturated acyl-[acyl-carrier protein] + NAD+ <=> Ultra-long-chain di-unsaturated trans-2-enoyl-[acyl-carrier protein] + NADH + H+ (R13273, EC 1.3.1.118). Catalysed by meromycolic acid enoyl-[acyl-carrier protein] reductase: fabI.
- Very-long-chain acyl-CoA => Very-long-chain alpha-carboxyacyl-CoA. ATP + Very-long-chain acyl-CoA + HCO3- <=> ADP + Orthophosphate + Very-long-chain alpha-carboxyacyl-CoA (R13256, EC 6.4.1.-). Catalysed by acetyl-CoA/propionyl-CoA/long-chain acyl-CoA carboxylase, biotin carboxylase, biotin carboxyl carrier protein: GBF35_06045; propionyl-CoA/long-chain acyl-CoA carboxylase carboxyl transferase subunit: GBF35_06285; acyl-CoA carboxylase epsilon subunit: GBF35_06280.
- Apo-[acyl-carrier protein] => Acyl-carrier protein. CoA + Apo-[acyl-carrier protein] <=> Adenosine 3',5'-bisphosphate + Acyl-carrier protein (R01625, EC 2.7.8.7). Catalysed by holo-[acyl-carrier protein] synthase: GBF35_04960, GBF35_40010, GBF35_40025; enterobactin synthetase component D / holo-[acyl-carrier protein] synthase: GBF35_13175.

Other genes on the map
- /: holo-[acyl-carrier protein] synthase [EC:6.3.2.14 2.7.8.7]
- GBF35_38090: acyl carrier protein [K02078]
- GBF35_40065: acyl carrier protein [K02078]
- GBF35_19555: acyl-ACP desaturase [K03921; EC 1.14.19.2, 1.14.19.11, 1.14.19.26]
